Organism: Micromonospora rhizosphaerae. Proteins placed by automatic annotation (unreviewed entries).

Sub-pathway: AMP from IMP
Step 1 of 2: adenylosuccinate synthase (EC 6.3.4.4). Genes: purA (GA0070624_1045, A0A1C6RHM9)
  IMP + L-aspartate + GTP = N(6)-(1,2-dicarboxyethyl)-AMP + GDP + phosphate + 2 H(+) [RHEA:15753]
Step 2 of 2: adenylosuccinate lyase (EC 4.3.2.2). Genes: GA0070624_1062 (A0A1C6RHK2)
  (2S)-2-[5-amino-1-(5-phospho-beta-D-ribosyl)imidazole-4-carboxamido]succinate = 5-amino-1-(5-phospho-beta-D-ribosyl)imidazole-4-carboxamide + fumarate [RHEA:23920]
  N(6)-(1,2-dicarboxyethyl)-AMP = fumarate + AMP [RHEA:16853]

Pathway: AMP biosynthesis via de novo pathway (purine metabolism) in Micromonospora rhizosphaerae.
